A KEGG organism pathway
Organism: Nipponia nippon (crested ibis) (Eukaryotes > Animals > Birds > other Neoaves)
Derived from the reference map by orthology, which does not show that the pathway is active here.

Reaction sequence 1:
1. L-Glutamate => 4-Aminobutanoate. L-Glutamate <=> 4-Aminobutanoate + CO2 (R00261, EC 4.1.1.15). Catalysed by glutamate decarboxylase: GAD1 (104009993), GAD2 (104016226), 104021925.
2. 4-Aminobutanoate <=> Succinate semialdehyde. 4-Aminobutanoate + 2-Oxoglutarate <=> Succinate semialdehyde + L-Glutamate (R01648, EC 2.6.1.19). Catalysed by 4-aminobutyrate aminotransferase / (S)-3-amino-2-methylpropionate transaminase: ABAT (104023439).
3. Succinate semialdehyde => Succinate. Succinate semialdehyde + NAD+ + H2O <=> Succinate + NADH + H+ (R00713, EC 1.2.1.24). Catalysed by succinate-semialdehyde dehydrogenase: ALDH5A1 (104021792).

Further reactions:
L-Glutamate <=> Ammonia + 2-Oxoglutarate. L-Glutamate + NAD+ + H2O <=> 2-Oxoglutarate + Ammonia + NADH + H+ (R00243, EC 1.4.1.3). Catalysed by glutamate dehydrogenase (NAD(P)+): GLUD1 (104013532), 104018988.
L-Glutamate <=> Ammonia + 2-Oxoglutarate. L-Glutamate + NADP+ + H2O <=> 2-Oxoglutarate + Ammonia + NADPH + H+ (R00248, EC 1.4.1.3). Catalysed by glutamate dehydrogenase (NAD(P)+): GLUD1, 104018988.
L-Glutamate => L-Glutamine. ATP + L-Glutamate + Ammonia <=> ADP + Orthophosphate + L-Glutamine (R00253, EC 6.3.1.2). Catalysed by glutamine synthetase: GLUL (104010376), 104022229.
L-Glutamine => Ammonia + L-Glutamate. L-Glutamine + H2O <=> L-Glutamate + Ammonia (R00256, EC 3.5.1.2, 6.3.5.5). Catalysed by glutaminase: GLS (104014447); carbamoyl-phosphate synthase / aspartate carbamoyltransferase / dihydroorotase: CAD (104009152).
Ammonia => Carbamoyl phosphate. 2 ATP + Ammonia + CO2 + H2O <=> 2 ADP + Orthophosphate + Carbamoyl phosphate (R00149, EC 6.3.4.16). Catalysed by carbamoyl-phosphate synthase (ammonia): CPS1 (104009921).
L-Glutamine => Carbamoyl phosphate. 2 ATP + L-Glutamine + HCO3- + H2O <=> 2 ADP + Orthophosphate + L-Glutamate + Carbamoyl phosphate (R00575, EC 6.3.5.5). Catalysed by carbamoyl-phosphate synthase / aspartate carbamoyltransferase / dihydroorotase: CAD.
2-Oxoglutaramate => 2-Oxoglutarate. 2-Oxoglutaramate + H2O <=> 2-Oxoglutarate + Ammonia (R00269, EC 3.5.1.3). Catalysed by omega-amidase: NIT2 (104014101).
L-Glutamine => D-Glucosamine 6-phosphate. L-Glutamine + D-Fructose 6-phosphate <=> L-Glutamate + D-Glucosamine 6-phosphate (R00768, EC 2.6.1.16). Catalysed by glutamine---fructose-6-phosphate transaminase (isomerizing): GFPT1 (104017590), GFPT2 (104018459).
L-Glutamine => 5-Phosphoribosylamine. 5-Phosphoribosylamine + Diphosphate + L-Glutamate <=> L-Glutamine + 5-Phospho-alpha-D-ribose 1-diphosphate + H2O (R01072, EC 2.4.2.14). Catalysed by amidophosphoribosyltransferase: PPAT (104020828).
(S)-1-Pyrroline-5-carboxylate <=> L-Glutamate. (S)-1-Pyrroline-5-carboxylate + NAD+ + 2 H2O <=> L-Glutamate + NADH + H+ (R00707, EC 1.2.1.88). Catalysed by 1-pyrroline-5-carboxylate dehydrogenase: ALDH4A1 (104011223).
(S)-1-Pyrroline-5-carboxylate <=> L-Glutamate. (S)-1-Pyrroline-5-carboxylate + NADP+ + 2 H2O <=> L-Glutamate + NADPH + H+ (R00708, EC 1.2.1.88). Catalysed by 1-pyrroline-5-carboxylate dehydrogenase: ALDH4A1.
Citrate => beta-Citryl-L-glutamate. ATP + Citrate + L-Glutamate <=> ADP + Orthophosphate + beta-Citryl-L-glutamate (R10677, EC 6.3.1.17). Catalysed by beta-citrylglutamate/N-acetylaspartylglutamate synthase: RIMKLB (104014577).
L-Alanine <=> Pyruvate. L-Alanine + 2-Oxoglutarate <=> Pyruvate + L-Glutamate (R00258, EC 2.6.1.2). Catalysed by alanine transaminase: GPT2 (104011278).
L-Alanine => Pyruvate. L-Alanine + Glyoxylate <=> Pyruvate + Glycine (R00369, EC 2.6.1.44). Catalysed by alanine-glyoxylate transaminase / (R)-3-amino-2-methylpropionate-pyruvate transaminase: AGXT2 (104014002); alanine-glyoxylate transaminase / serine-glyoxylate transaminase / serine-pyruvate transaminase: AGXT (104010659).
2-Oxosuccinamate => Oxaloacetate. 2-Oxosuccinamate + H2O <=> Oxaloacetate + Ammonia (R00348, EC 3.5.1.3). Catalysed by omega-amidase: NIT2.
L-Aspartate <=> Oxaloacetate. L-Aspartate + 2-Oxoglutarate <=> Oxaloacetate + L-Glutamate (R00355, EC 2.6.1.1). Catalysed by aspartate aminotransferase, cytoplasmic: GOT1 (104013747); aspartate aminotransferase, mitochondrial: GOT2 (104017446).
L-Aspartate => Oxaloacetate. L-Aspartate + H2O + Oxygen <=> Oxaloacetate + Ammonia + Hydrogen peroxide (R00357, EC 1.4.3.2). Catalysed by L-amino-acid oxidase: IL4I1 (104011855).
D-Aspartate => Oxaloacetate. D-Aspartate + H2O + Oxygen <=> Oxaloacetate + Ammonia + Hydrogen peroxide (R00359, EC 1.4.3.1). Catalysed by D-aspartate oxidase: DDO (104011126).
L-Asparagine => L-Aspartate. L-Asparagine + H2O <=> L-Aspartate + Ammonia (R00485, EC 3.5.1.1). Catalysed by L-asparaginase / beta-aspartyl-peptidase: ASRGL1 (104021989).
L-Aspartate => N-Acetyl-L-aspartate. Acetyl-CoA + L-Aspartate <=> CoA + N-Acetyl-L-aspartate (R00487, EC 2.3.1.17). Catalysed by aspartate N-acetyltransferase: ASPNAT (104018092).
N-Acetyl-L-aspartate => L-Aspartate. N-Acetyl-L-aspartate + H2O <=> Acetate + L-Aspartate (R00488, EC 3.5.1.15). Catalysed by aspartoacylase: ASPA (104012174).
L-Aspartate <=> L-Asparagine. ATP + L-Aspartate + L-Glutamine + H2O <=> AMP + Diphosphate + L-Asparagine + L-Glutamate (R00578, EC 6.3.5.4). Catalysed by asparagine synthase (glutamine-hydrolysing): ASNS (104012809).
L-Aspartate => N6-(1,2-Dicarboxyethyl)-AMP. GTP + IMP + L-Aspartate <=> GDP + Orthophosphate + N6-(1,2-Dicarboxyethyl)-AMP (R01135, EC 6.3.4.4). Catalysed by adenylosuccinate synthase: ADSS2 (104011512), ADSS1 (104014533).
N6-(1,2-Dicarboxyethyl)-AMP => Fumarate. N6-(1,2-Dicarboxyethyl)-AMP <=> Fumarate + AMP (R01083, EC 4.3.2.2). Catalysed by adenylosuccinate lyase: ADSL (104021629).
L-Aspartate => N-Carbamoyl-L-aspartate. Carbamoyl phosphate + L-Aspartate <=> Orthophosphate + N-Carbamoyl-L-aspartate (R01397, EC 2.1.3.2). Catalysed by carbamoyl-phosphate synthase / aspartate carbamoyltransferase / dihydroorotase: CAD.
L-Aspartate => N-(L-Arginino)succinate. ATP + L-Citrulline + L-Aspartate <=> AMP + Diphosphate + N-(L-Arginino)succinate (R01954, EC 6.3.4.5). Catalysed by argininosuccinate synthase: ASS1 (104023167).
N-(L-Arginino)succinate => Fumarate. N-(L-Arginino)succinate <=> Fumarate + L-Arginine (R01086, EC 4.3.2.1). Catalysed by argininosuccinate lyase: ASL (104016074).
N-Acetyl-L-aspartate => N-Acetylaspartylglutamate. ATP + N-Acetyl-L-aspartate + L-Glutamate <=> ADP + Orthophosphate + N-Acetylaspartylglutamate (R10678, EC 6.3.2.41). Catalysed by beta-citrylglutamate/N-acetylaspartylglutamate synthase: RIMKLB.
N-Acetylaspartylglutamate => N-Acetyl-L-aspartate. N-Acetylaspartylglutamate + H2O <=> N-Acetyl-L-aspartate + L-Glutamate (R10687, EC 3.4.17.21). Catalysed by glutamate carboxypeptidase II (folate hydrolase 1): FOLH1B (104017386).
N-Acetylaspartylglutamylglutamate => N-Acetylaspartylglutamate. N-Acetylaspartylglutamylglutamate + H2O <=> N-Acetylaspartylglutamate + L-Glutamate (R10688, EC 3.4.17.21). Catalysed by glutamate carboxypeptidase II (folate hydrolase 1): FOLH1B.

Compounds on the reference map, across all species:
Ammonia; Pyruvate; L-Glutamate; 2-Oxoglutarate; Oxaloacetate; L-Alanine; Succinate; L-Aspartate; L-Glutamine; Fumarate; L-Asparagine; Citrate; Carbamoyl phosphate; Succinate semialdehyde; 4-Aminobutanoate; D-Glucosamine 6-phosphate; D-Aspartate; N-Carbamoyl-L-aspartate; 2-Oxoglutaramate; N-Acetyl-L-aspartate; 2-Oxosuccinamate; 5-Phosphoribosylamine; N-(L-Arginino)succinate; N6-(1,2-Dicarboxyethyl)-AMP; (S)-1-Pyrroline-5-carboxylate; N-Acetylaspartylglutamate; beta-Citryl-L-glutamate; N-Acetylaspartylglutamylglutamate

This pathway is Alanine, aspartate and glutamate metabolism - Nipponia nippon (crested ibis).
KEGG pathway nni00250
Class: Metabolism > Amino acid metabolism

Modules complete in this genome:
GABA (gamma-Aminobutyrate) shunt (M00027)

Related pathways:
Glycolysis / Gluconeogenesis; Citrate cycle (TCA cycle); Arginine biosynthesis; Purine metabolism; Pyrimidine metabolism; Glycine, serine and threonine metabolism; Arginine and proline metabolism; Histidine metabolism; beta-Alanine metabolism; D-Amino acid metabolism; Glutathione metabolism; Amino sugar and nucleotide sugar metabolism; Pyruvate metabolism; Glyoxylate and dicarboxylate metabolism; Butanoate metabolism; Nicotinate and nicotinamide metabolism; Pantothenate and CoA biosynthesis; Porphyrin metabolism; Nitrogen metabolism
